AGORA2 Longicatena caecimuris DSM 29481: Methionine and cysteine metabolism
Organism: Longicatena caecimuris DSM 29481
15 reactions and 16 genes.
Reactions are grouped by the subsystem they have in other AGORA2 strains.

1. Adenosylhomocysteinase (AHC), EC 3.3.1.1
   S-Adenosyl-L-homocysteine + H2O <=> Adenosine + L-homocysteine  (cytoplasm)
   Genes: Longicatena_caecimuris_DSM_29481__.RAST.CDS.2671
   MetaNetX MNXR578

2. O-Acetyl-L-homoserine acetate-lyase (AHSERL3), EC 2.5.1.49
   O-Acetyl-L-homoserine + Reduced thioredoxin + thiosulfate(2-) <=> Acetate + H+ + L-homocysteine + Sulfite + Oxidized thioredoxin  (cytoplasm)
   Genes: Longicatena_caecimuris_DSM_29481__.RAST.CDS.1740 or Longicatena_caecimuris_DSM_29481__.RAST.CDS.2308 or Longicatena_caecimuris_DSM_29481__.RAST.CDS.2309 or Longicatena_caecimuris_DSM_29481__.RAST.CDS.952
   MetaNetX MNXR93985

3. cysteine synthase (Thiosulfate) (CYSS3r), EC 2.5.1.47
   O-Acetyl-L-serine + Reduced thioredoxin + thiosulfate(2-) <=> Acetate + L-cysteine + H+ + Sulfite + Oxidized thioredoxin  (cytoplasm)
   Genes: Longicatena_caecimuris_DSM_29481__.RAST.CDS.1202
   MetaNetX MNXR82091

4. Cysteine Desulfhydrase (CYSDS), EC 4.4.1.1
   L-cysteine + H2O => Hydrogen sulfide + Ammonium + Pyruvate  (cytoplasm)
   Genes: Longicatena_caecimuris_DSM_29481__.RAST.CDS.1248
   MetaNetX MNXR82085

5. O-acetylhomoserine (thiol)-lyase (AHSERL2), EC 2.5.1.49
   O-Acetyl-L-homoserine + Hydrogen sulfide => Acetate + H+ + L-homocysteine  (cytoplasm)
   Genes: Longicatena_caecimuris_DSM_29481__.RAST.CDS.2308 or Longicatena_caecimuris_DSM_29481__.RAST.CDS.1740 or Longicatena_caecimuris_DSM_29481__.RAST.CDS.2309 or Longicatena_caecimuris_DSM_29481__.RAST.CDS.952
   MetaNetX MNXR30666

6. 5-MethyltetrahydrofolateL-homocysteine S-methyltransferase (METSr), EC 2.1.1.13
   5-Methyltetrahydrofolate + L-homocysteine <=> H+ + L-methionine + 5,6,7,8-Tetrahydrofolate  (cytoplasm)
   Genes: Longicatena_caecimuris_DSM_29481__.RAST.CDS.1685 or Longicatena_caecimuris_DSM_29481__.RAST.CDS.1686
   MetaNetX MNXR3495

7. Methionine Adenosyltransferase (METAT), EC 2.5.1.6
   ATP + H2O + L-methionine => S-Adenosyl-L-methionine + phosphate + Diphosphate  (cytoplasm)
   Genes: Longicatena_caecimuris_DSM_29481__.RAST.CDS.750 or Longicatena_caecimuris_DSM_29481__.RAST.CDS.687
   Rhea 21083; KEGG R00177; MetaNetX MNXR101407

8. cysteine synthase (CYSS), EC 2.5.1.47
   O-Acetyl-L-serine + Hydrogen sulfide => Acetate + L-cysteine + H+  (cytoplasm)
   Genes: Longicatena_caecimuris_DSM_29481__.RAST.CDS.1202
   MetaNetX MNXR30965

9. O-succinylhomoserine lyase (H2S), irreversible (SHSL2), EC 4.2.99.9
   Hydrogen sulfide + O-Succinyl-L-homoserine => H+ + L-homocysteine + Succinate  (cytoplasm)
   Genes: Longicatena_caecimuris_DSM_29481__.RAST.CDS.1740 or Longicatena_caecimuris_DSM_29481__.RAST.CDS.2308 or Longicatena_caecimuris_DSM_29481__.RAST.CDS.952 or Longicatena_caecimuris_DSM_29481__.RAST.CDS.2309
   MetaNetX MNXR32404

10. S-adenosylhomocysteine nucleosidase reversible (AHCYSNS_r), EC 3.2.2.9
   S-Adenosyl-L-homocysteine + H2O <=> Adenine + S-Ribosyl-L-homocysteine  (cytoplasm)
   Genes: Longicatena_caecimuris_DSM_29481__.RAST.CDS.1812 and Longicatena_caecimuris_DSM_29481__.RAST.CDS.1812
   MetaNetX MNXR579

11. S-ribosylhomocysteine cleavage enzyme (RHCCE), EC 4.4.1.21
   S-Ribosyl-L-homocysteine => 4,5-dihydroxy-2,3-pentanedione + L-homocysteine  (cytoplasm)
   Genes: Longicatena_caecimuris_DSM_29481__.RAST.CDS.2294
   MetaNetX MNXR4623

12. cystathionine b-lyase (CYSTL), EC 4.4.1.8
   L-cystathionine + H2O => L-homocysteine + Ammonium + Pyruvate  (cytoplasm)
   Genes: Longicatena_caecimuris_DSM_29481__.RAST.CDS.1248
   MetaNetX MNXR93712

13. homoserine O-succinyltransferase (HSST), EC 2.3.1.46
   L-homoserine + Succinyl-CoA => CoA + O-Succinyl-L-homoserine  (cytoplasm)
   Genes: Longicatena_caecimuris_DSM_29481__.RAST.CDS.1741
   MetaNetX MNXR3051

14. Serine acetyltransferase (EC 2.3.1.30) (SERATi)
   Acetyl-CoA + L-serine => O-Acetyl-L-serine + CoA  (cytoplasm)
   Genes: Longicatena_caecimuris_DSM_29481__.RAST.CDS.1203
   MetaNetX MNXR4808

15. L-Serine Ammonia-Lyase Ec:4.3.1.17 (r0060)
   L-serine => Ammonium + Pyruvate  (cytoplasm)
   Genes: Longicatena_caecimuris_DSM_29481__.RAST.CDS.315 and Longicatena_caecimuris_DSM_29481__.RAST.CDS.315
   MetaNetX MNXR84190